Citrulline-nitric oxide cycle

Organism: Theobroma cacao
Source: Plant Reactome R-TCA-5633340; GO: nitric oxide biosynthetic process (GO:0006809)

Inferred computationally, by protein orthology, from the curated rice pathway; names of forms and residue numbers follow that pathway's proteins.

Part of: Amino acid metabolism

Steps (the source gives no order; links and order are inferred where one step's product is used by another):

(1) L-arginine+NADPH+H++oxygen->L-citrulline+nitric oxide+NADP++H2O
L-Arg + NADPH + H+ + O2 -> L-Cit + NO + NADP+ + H2O
Takes place in: plastid stroma
Enzyme or catalyst: TCM_014916, nitric-oxide synthase activity (EC 1.14.13.39)
Where:
  L-Arg = L-argininium(1+)
  L-Cit = L-citrulline zwitterion
  NO = nitric oxide
Followed by: step 2

(2) Conversion of L-citrulline to L-argininosuccinate
L-Asp + L-Cit + ATP -> N-(L-Arginino)succinate + PPi + adenosine 5'-monophosphate
Takes place in: plastid stroma
Enzyme or catalyst: TCM_014608, argininosuccinate synthase activity (EC 6.3.4.5)
Where:
  L-Asp = L-aspartate(1-)
  N-(L-Arginino)succinate = (N(omega)-L-arginino)succinate(1-)
Follows, from another pathway: Conversion of L-Ornithine to L-citrulline (in Arginine biosynthesis)

Genes (2): TCM_014608, TCM_014916